# Solute transport > primary active transport > V-type ATPase complex > peripheral V1 subcomplex > subunit G

Organism: Manihot esculenta
Source: MapMan bin assignment (MapMan store resource 540)

Genes assigned to this bin (4):
- LOC110608859 (V-type proton ATPase subunit G)
- LOC110618688 (V-type proton ATPase subunit G 1)
- LOC122721283 (V-type proton ATPase subunit G 1-like)
- manes.09g068900

Identifier: 24.1.1.2.7
Parent bin: Solute transport > primary active transport > V-type ATPase complex > peripheral V1 subcomplex
